One subsystem of EMBL GEMs Arenibacter latericius DSM 15913, a genome-scale metabolic model of Arenibacter latericius DSM 15913: 13 reactions and 16 genes.
The model file names no subsystems; reactions are grouped by the subsystem or pathway that their identifiers have in BiGG, VMH, KEGG or MetaCyc, so a group may be only a fragment of its pathway.

1. Aspartate kinase, EC 2.7.2.4
   L-Aspartate + ATP <-> 4-Phospho-L-aspartate + ADP  (cytosol)
   Genes: WP_026810843.1 or WP_026811565.1

2. Aspartate-semialdehyde dehydrogenase, EC 1.2.1.11
   L-Aspartate 4-semialdehyde + Nicotinamide adenine dinucleotide phosphate + Phosphate <-> 4-Phospho-L-aspartate + H+ + Nicotinamide adenine dinucleotide phosphate - reduced  (cytosol)
   Genes: WP_026808797.1

3. L-allo-threonine dehydrogenase, EC 1.1.1.381
   L-Allo-threonine + Nicotinamide adenine dinucleotide phosphate <-> L-2-Amino-3-oxobutanoate + H+ + Nicotinamide adenine dinucleotide phosphate - reduced  (cytosol)
   Genes: WP_034255972.1

4. Homoserine dehydrogenase (NADPH), EC 1.1.1.3
   L-Homoserine + Nicotinamide adenine dinucleotide phosphate <-> L-Aspartate 4-semialdehyde + H+ + Nicotinamide adenine dinucleotide phosphate - reduced  (cytosol)
   Genes: WP_026810843.1

5. Dihydrodipicolinate synthase
   L-Aspartate 4-semialdehyde + Pyruvate -> 2,3-Dihydrodipicolinate + H+ + 2 H2O  (cytosol)
   Genes: WP_026810687.1 or WP_034256244.1

6. Dihydrodipicolinate reductase (NADPH), EC 1.3.1.26
   2,3-Dihydrodipicolinate + H+ + Nicotinamide adenine dinucleotide phosphate - reduced -> Nicotinamide adenine dinucleotide phosphate + 2,3,4,5-Tetrahydrodipicolinate  (cytosol)
   Genes: WP_026809012.1

7. Tetrahydrodipicolinate succinylase, EC 2.3.1.117
   H2O + Succinyl-CoA + 2,3,4,5-Tetrahydrodipicolinate -> Coenzyme A + N-Succinyl-2-L-amino-6-oxoheptanedioate  (cytosol)
   Genes: WP_026809527.1 or WP_051254352.1

8. Succinyldiaminopimelate transaminase, EC 2.6.1.17
   2-Oxoglutarate + N-Succinyl-LL-2,6-diaminoheptanedioate <-> L-Glutamate + N-Succinyl-2-L-amino-6-oxoheptanedioate  (cytosol)
   Genes: WP_026808479.1

9. Homoserine kinase, EC 2.7.1.39
   ATP + L-Homoserine -> ADP + H+ + O-Phospho-L-homoserine  (cytosol)
   Genes: WP_034256672.1

10. Threonine synthase, EC 4.2.3.1
   H2O + O-Phospho-L-homoserine -> Phosphate + L-Threonine  (cytosol)
   Genes: WP_026810841.1

11. Succinyl-diaminopimelate desuccinylase, EC 3.5.1.18
   H2O + N-Succinyl-LL-2,6-diaminoheptanedioate -> LL-2,6-Diaminoheptanedioate + Succinate  (cytosol)
   Genes: WP_034256128.1

12. Diaminopimelate epimerase, EC 5.1.1.7
   LL-2,6-Diaminoheptanedioate <-> Meso-2,6-Diaminoheptanedioate  (cytosol)
   Genes: WP_026810710.1

13. Diaminopimelate decarboxylase, EC 4.1.1.20
   Meso-2,6-Diaminoheptanedioate + H+ -> CO2 + L-Lysine  (cytosol)
   Genes: WP_026809502.1 or WP_026811067.1

Subsystem: Threonine and Lysine Metabolism